A KEGG organism pathway
Organism: Entomomonas moraniae (Prokaryotes > Bacteria > other Gammaproteobacteria > Entomomonas)
Projected from a reference pathway through KEGG orthologs, so not all of it need apply to this organism.

Reactions
* L-Arginine <=> D-Arginine (R00567, EC 5.1.1.10). Catalysed by amino-acid racemase: DM558_13075.
* L-Alanine <=> D-Alanine (R00401, EC 5.1.1.1). Catalysed by alanine racemase: alr (DM558_11520).
* D-Alanine => D-Alanyl-D-alanine. ATP + 2 D-Alanine <=> ADP + Orthophosphate + D-Alanyl-D-alanine (R01150, EC 6.3.2.4). Catalysed by D-alanine-D-alanine ligase: DM558_09355.
* L-Glutamine <=> D-Glutamine (R00579, EC 5.1.1.10). Catalysed by amino-acid racemase: DM558_13075.
* D-Glutamate => UDP-N-acetylmuramoyl-L-alanyl-D-glutamate. ATP + UDP-N-acetylmuramoyl-L-alanine + D-Glutamate <=> ADP + Orthophosphate + UDP-N-acetylmuramoyl-L-alanyl-D-glutamate (R02783, EC 6.3.2.9). Catalysed by UDP-N-acetylmuramoylalanine--D-glutamate ligase: DM558_09375.
* L-Glutamate <=> D-Glutamate (R00260, EC 5.1.1.3). Catalysed by glutamate racemase: DM558_15255.
* L-Serine <=> D-Serine (R00589, EC 5.1.1.10). Catalysed by amino-acid racemase: DM558_13075.
* D-Serine <=> Pyruvate. D-Serine <=> Pyruvate + Ammonia (R00221, EC 4.3.1.18). Catalysed by D-serine dehydratase: dsdA (DM558_08560).
* L-Ornithine <=> D-Ornithine (R00672, EC 5.1.1.10). Catalysed by amino-acid racemase: DM558_13075.
* L-Cysteine <=> D-Cysteine (R00903, EC 5.1.1.10). Catalysed by amino-acid racemase: DM558_13075.
* LL-2,6-Diaminoheptanedioate <=> meso-2,6-Diaminoheptanedioate (R02735, EC 5.1.1.7). Catalysed by diaminopimelate epimerase: DM558_11445.
* meso-2,6-Diaminoheptanedioate => L-Lysine. meso-2,6-Diaminoheptanedioate <=> L-Lysine + CO2 (R00451, EC 4.1.1.20). Catalysed by diaminopimelate decarboxylase: lysA (DM558_11440).
* L-Lysine <=> D-Lysine (R00460, EC 5.1.1.10). Catalysed by amino-acid racemase: DM558_13075.

The pathway described above: D-Amino acid metabolism - Entomomonas moraniae
KEGG pathway emo00470
Class: Metabolism > Metabolism of other amino acids
